Organism: Zea mays
Source: MapMan bin assignment (MapMan store resource 537)

Genes assigned to this bin (2):
- LOC100280739 (HESB-like domain-containing protein 2)
- LOC100282007 (uncharacterized LOC100282007)

MapMan bin: Coenzyme metabolism > iron-sulfur cluster assembly machinery > mitochondrial ISC system > transfer phase > IscA1-IscA2 scaffold heterodimer > component IscA1
Identifier: 7.11.2.2.1.1
Parent bin: Coenzyme metabolism > iron-sulfur cluster assembly machinery > mitochondrial ISC system > transfer phase > IscA1-IscA2 scaffold heterodimer
